Protein ubiquitination in Picea sitchensis

Class: Protein modification. Proteins placed by automatic annotation (unreviewed entries).

Other members. Genes: A9NL63, A9NMW8, A9NQX4, A9NRP2, A9NSU8, A9NSZ4, A9NU65, A9NV72, A9NW24, A9NW43, A9NW95, A9NWQ5, A9NX30, A9NX34, A9NXH2, A9NXN2, A9NZJ9, A9P1W7, A9P249, A9P2L7, B8LN85, B8LPB1, B8LPD8, B8LPL7, B8LQP3, B8LR46, B8LR89, B8LRN8, C0PQ51, C0PSB5, D5A8W8, D5A9Q1, D5AA55, D5AAV7, D5AC11, D5ADV8, D5AEC6
